FoF1-type ATP synthase in Starkeya novella DSM 506

Genome GCF_000092925.1 (Alphaproteobacteria); 8 of 12 orthologous groups present.

- AtpA, FoF1-type ATP synthase, alpha subunit (COG0056; EC 7.1.2.2): SNOV_RS17300 (WP_013168260.1, 509 aa)
- AtpD, FoF1-type ATP synthase, beta subunit (COG0055; EC 7.1.2.2): SNOV_RS17290 (WP_013168258.1, 477 aa)
- AtpG, FoF1-type ATP synthase, gamma subunit (COG0224; EC 7.1.2.2): SNOV_RS17295 (WP_013168259.1, 294 aa)
- AtpH, FoF1-type ATP synthase, delta subunit (COG0712; EC 7.1.2.2): SNOV_RS17305 (WP_013168261.1, 184 aa)
- AtpC, FoF1-type ATP synthase, epsilon subunit (COG0355; EC 7.1.2.2): SNOV_RS17285 (WP_013168257.1, 138 aa)
- AtpB, FoF1-type ATP synthase, membrane subunit a (COG0356; EC 7.1.2.2): SNOV_RS22015 (WP_187291167.1, 249 aa)
- AtpF, FoF1-type ATP synthase, membrane subunit b or b' (COG0711; EC 7.1.2.2): SNOV_RS22025 (WP_013169187.1, 204 aa), SNOV_RS22030 (WP_013169188.1, 160 aa)
- AtpZ, FoF1-type ATP synthase AtpZ/Atp1/AtpQ subunit, putative Ca2+/Mg2+ transporter (COG5336; EC 7.1.2.2): SNOV_RS22010 (WP_013169184.1, 128 aa)
Not found in this genome: AtpE (COG0636), AtpI (COG3312), Atp1 (COG5756), AtpR (COG5757)
